Pathway: Proteasome - Mycolicibacterium psychrotolerans
KEGG pathway mpsc03050
Organism: Mycolicibacterium psychrotolerans (Prokaryotes > Bacteria > Actinomycetota > Mycolicibacterium)
Projected from a reference pathway through KEGG orthologs, so not all of it need apply to this organism.
Class: Genetic Information Processing > Folding, sorting and degradation

## Genes
mpa (MPSYJ_32410): proteasome-associated ATPase [K13527]
prcA (MPSYJ_32510): proteasome subunit alpha [K03432; EC 3.4.25.1]
prcB (MPSYJ_32500): proteasome subunit beta [K03433; EC 3.4.25.1]
MPSYJ_33690: proteasome subunit beta [K03433; EC 3.4.25.1]
